Organism: Linum usitatissimum
Source: PlantRegMap (part 1 of 2)
Method: promoter scan with the factor's binding motif, no further support

Genes with the motif in their promoter (3677):
Lus10000030.g Lus10000041.g Lus10000054.g Lus10000075.g Lus10000115.g Lus10000130.g Lus10000136.g Lus10000146.g Lus10000173.g Lus10000177.g Lus10000207.g Lus10000222.g Lus10000226.g Lus10000245.g Lus10000248.g Lus10000258.g Lus10000266.g Lus10000286.g Lus10000342.g Lus10000381.g Lus10000421.g Lus10000430.g Lus10000439.g Lus10000445.g Lus10000469.g
Lus10000477.g Lus10000494.g Lus10000497.g Lus10000500.g Lus10000509.g Lus10000552.g Lus10000553.g Lus10000563.g Lus10000595.g Lus10000597.g Lus10000598.g Lus10000623.g Lus10000643.g Lus10000661.g Lus10000663.g Lus10000670.g Lus10000728.g Lus10000732.g Lus10000739.g Lus10000757.g Lus10000835.g Lus10000836.g Lus10000854.g Lus10000859.g Lus10000866.g
Lus10000873.g Lus10000894.g Lus10000895.g Lus10000896.g Lus10000936.g Lus10000940.g Lus10000968.g Lus10000972.g Lus10000982.g Lus10000986.g Lus10000998.g Lus10001010.g Lus10001059.g Lus10001073.g Lus10001078.g Lus10001081.g Lus10001101.g Lus10001102.g Lus10001120.g Lus10001129.g Lus10001142.g Lus10001152.g Lus10001192.g Lus10001211.g Lus10001236.g
Lus10001239.g Lus10001288.g Lus10001306.g Lus10001334.g Lus10001360.g Lus10001363.g Lus10001365.g Lus10001388.g Lus10001415.g Lus10001457.g Lus10001480.g Lus10001481.g Lus10001483.g Lus10001492.g Lus10001502.g Lus10001506.g Lus10001507.g Lus10001539.g Lus10001540.g Lus10001542.g Lus10001553.g Lus10001562.g Lus10001568.g Lus10001571.g Lus10001572.g
Lus10001578.g Lus10001589.g Lus10001609.g Lus10001644.g Lus10001649.g Lus10001657.g Lus10001671.g Lus10001688.g Lus10001696.g Lus10001708.g Lus10001720.g Lus10001729.g Lus10001765.g Lus10001767.g Lus10001782.g Lus10001784.g Lus10001792.g Lus10001818.g Lus10001834.g Lus10001851.g Lus10001869.g Lus10001871.g Lus10001877.g Lus10001886.g Lus10001897.g
Lus10001904.g Lus10001944.g Lus10001963.g Lus10001964.g Lus10001972.g Lus10001979.g Lus10002037.g Lus10002042.g Lus10002043.g Lus10002056.g Lus10002058.g Lus10002067.g Lus10002083.g Lus10002089.g Lus10002102.g Lus10002110.g Lus10002113.g Lus10002151.g Lus10002159.g Lus10002166.g Lus10002173.g Lus10002178.g Lus10002186.g Lus10002206.g Lus10002223.g
Lus10002237.g Lus10002257.g Lus10002303.g Lus10002306.g Lus10002320.g Lus10002334.g Lus10002338.g Lus10002347.g Lus10002349.g Lus10002354.g Lus10002372.g Lus10002406.g Lus10002416.g Lus10002419.g Lus10002454.g Lus10002482.g Lus10002495.g Lus10002509.g Lus10002511.g Lus10002560.g Lus10002562.g Lus10002570.g Lus10002589.g Lus10002591.g Lus10002595.g
Lus10002596.g Lus10002599.g Lus10002601.g Lus10002606.g Lus10002614.g Lus10002621.g Lus10002622.g Lus10002623.g Lus10002625.g Lus10002642.g Lus10002660.g Lus10002676.g Lus10002677.g Lus10002682.g Lus10002692.g Lus10002694.g Lus10002706.g Lus10002713.g Lus10002715.g Lus10002740.g Lus10002749.g Lus10002756.g Lus10002766.g Lus10002767.g Lus10002772.g
Lus10002783.g Lus10002811.g Lus10002814.g Lus10002821.g Lus10002822.g Lus10002835.g Lus10002836.g Lus10002840.g Lus10002841.g Lus10002861.g Lus10002872.g Lus10002935.g Lus10002941.g Lus10002960.g Lus10002972.g Lus10003008.g Lus10003011.g Lus10003015.g Lus10003016.g Lus10003019.g Lus10003020.g Lus10003022.g Lus10003028.g Lus10003036.g Lus10003037.g
Lus10003046.g Lus10003086.g Lus10003121.g Lus10003133.g Lus10003146.g Lus10003151.g Lus10003157.g Lus10003173.g Lus10003193.g Lus10003196.g Lus10003201.g Lus10003203.g Lus10003206.g Lus10003218.g Lus10003252.g Lus10003260.g Lus10003284.g Lus10003287.g Lus10003292.g Lus10003324.g Lus10003326.g Lus10003330.g Lus10003331.g Lus10003344.g Lus10003346.g
Lus10003349.g Lus10003357.g Lus10003365.g Lus10003371.g Lus10003379.g Lus10003451.g Lus10003495.g Lus10003504.g Lus10003512.g Lus10003527.g Lus10003528.g Lus10003541.g Lus10003560.g Lus10003578.g Lus10003579.g Lus10003613.g Lus10003620.g Lus10003622.g Lus10003627.g Lus10003650.g Lus10003675.g Lus10003679.g Lus10003685.g Lus10003690.g Lus10003691.g
Lus10003706.g Lus10003715.g Lus10003716.g Lus10003720.g Lus10003729.g Lus10003735.g Lus10003737.g Lus10003768.g Lus10003775.g Lus10003797.g Lus10003803.g Lus10003808.g Lus10003847.g Lus10003854.g Lus10003861.g Lus10003867.g Lus10003870.g Lus10003913.g Lus10003914.g Lus10003928.g Lus10003948.g Lus10003950.g Lus10003957.g Lus10003958.g Lus10003959.g
Lus10003963.g Lus10003964.g Lus10003989.g Lus10003991.g Lus10004001.g Lus10004021.g Lus10004026.g Lus10004030.g Lus10004034.g Lus10004059.g Lus10004062.g Lus10004070.g Lus10004071.g Lus10004088.g Lus10004098.g Lus10004109.g Lus10004111.g Lus10004124.g Lus10004138.g Lus10004141.g Lus10004151.g Lus10004156.g Lus10004158.g Lus10004193.g Lus10004195.g
Lus10004200.g Lus10004203.g Lus10004208.g Lus10004216.g Lus10004219.g Lus10004227.g Lus10004231.g Lus10004244.g Lus10004245.g Lus10004246.g Lus10004248.g Lus10004259.g Lus10004262.g Lus10004287.g Lus10004294.g Lus10004312.g Lus10004337.g Lus10004340.g Lus10004376.g Lus10004378.g Lus10004381.g Lus10004383.g Lus10004396.g Lus10004462.g Lus10004464.g
Lus10004472.g Lus10004489.g Lus10004491.g Lus10004499.g Lus10004543.g Lus10004544.g Lus10004545.g Lus10004553.g Lus10004554.g Lus10004575.g Lus10004583.g Lus10004601.g Lus10004604.g Lus10004622.g Lus10004643.g Lus10004646.g Lus10004652.g Lus10004660.g Lus10004675.g Lus10004687.g Lus10004703.g Lus10004729.g Lus10004731.g Lus10004735.g Lus10004739.g
Lus10004744.g Lus10004746.g Lus10004747.g Lus10004805.g Lus10004807.g Lus10004813.g Lus10004818.g Lus10004826.g Lus10004850.g Lus10004855.g Lus10004861.g Lus10004889.g Lus10004891.g Lus10004919.g Lus10004922.g Lus10004927.g Lus10004931.g Lus10004947.g Lus10004948.g Lus10004959.g Lus10004962.g Lus10004966.g Lus10004967.g Lus10004973.g Lus10004974.g
Lus10004977.g Lus10004978.g Lus10004987.g Lus10005032.g Lus10005033.g Lus10005034.g Lus10005038.g Lus10005060.g Lus10005098.g Lus10005106.g Lus10005135.g Lus10005143.g Lus10005148.g Lus10005149.g Lus10005158.g Lus10005182.g Lus10005197.g Lus10005199.g Lus10005212.g Lus10005216.g Lus10005228.g Lus10005240.g Lus10005258.g Lus10005271.g Lus10005273.g
Lus10005289.g Lus10005316.g Lus10005331.g Lus10005350.g Lus10005352.g Lus10005371.g Lus10005390.g Lus10005430.g Lus10005432.g Lus10005436.g Lus10005456.g Lus10005459.g Lus10005513.g Lus10005536.g Lus10005556.g Lus10005558.g Lus10005575.g Lus10005583.g Lus10005597.g Lus10005598.g Lus10005611.g Lus10005627.g Lus10005634.g Lus10005641.g Lus10005650.g
Lus10005692.g Lus10005703.g Lus10005739.g Lus10005746.g Lus10005748.g Lus10005754.g Lus10005769.g Lus10005778.g Lus10005782.g Lus10005784.g Lus10005801.g Lus10005806.g Lus10005809.g Lus10005814.g Lus10005818.g Lus10005857.g Lus10005860.g Lus10005912.g Lus10005919.g Lus10005952.g Lus10005979.g Lus10005980.g Lus10005989.g Lus10005996.g Lus10006047.g
Lus10006054.g Lus10006066.g Lus10006069.g Lus10006076.g Lus10006077.g Lus10006081.g Lus10006090.g Lus10006095.g Lus10006175.g Lus10006179.g Lus10006192.g Lus10006193.g Lus10006201.g Lus10006202.g Lus10006208.g Lus10006215.g Lus10006227.g Lus10006228.g Lus10006233.g Lus10006249.g Lus10006262.g Lus10006267.g Lus10006281.g Lus10006297.g Lus10006305.g
Lus10006332.g Lus10006341.g Lus10006349.g Lus10006358.g Lus10006365.g Lus10006377.g Lus10006385.g Lus10006415.g Lus10006418.g Lus10006425.g Lus10006429.g Lus10006439.g Lus10006441.g Lus10006449.g Lus10006463.g Lus10006465.g Lus10006466.g Lus10006467.g Lus10006470.g Lus10006477.g Lus10006487.g Lus10006501.g Lus10006504.g Lus10006511.g Lus10006521.g
Lus10006522.g Lus10006537.g Lus10006559.g Lus10006560.g Lus10006577.g Lus10006586.g Lus10006592.g Lus10006614.g Lus10006619.g Lus10006626.g Lus10006666.g Lus10006689.g Lus10006694.g Lus10006708.g Lus10006717.g Lus10006736.g Lus10006760.g Lus10006770.g Lus10006785.g Lus10006795.g Lus10006796.g Lus10006817.g Lus10006823.g Lus10006829.g Lus10006843.g
Lus10006871.g Lus10006927.g Lus10006938.g Lus10006953.g Lus10006965.g Lus10006966.g Lus10006967.g Lus10006976.g Lus10006986.g Lus10006991.g Lus10007014.g Lus10007028.g Lus10007037.g Lus10007070.g Lus10007075.g Lus10007079.g Lus10007123.g Lus10007134.g Lus10007144.g Lus10007168.g Lus10007185.g Lus10007198.g Lus10007237.g Lus10007317.g Lus10007319.g
Lus10007322.g Lus10007329.g Lus10007332.g Lus10007343.g Lus10007362.g Lus10007363.g Lus10007371.g Lus10007374.g Lus10007396.g Lus10007400.g Lus10007423.g Lus10007430.g Lus10007432.g Lus10007434.g Lus10007449.g Lus10007453.g Lus10007487.g Lus10007494.g Lus10007507.g Lus10007512.g Lus10007514.g Lus10007523.g Lus10007525.g Lus10007540.g Lus10007541.g
Lus10007555.g Lus10007584.g Lus10007586.g Lus10007597.g Lus10007601.g Lus10007613.g Lus10007616.g Lus10007619.g Lus10007628.g Lus10007629.g Lus10007633.g Lus10007639.g Lus10007641.g Lus10007657.g Lus10007662.g Lus10007664.g Lus10007715.g Lus10007716.g Lus10007727.g Lus10007730.g Lus10007749.g Lus10007750.g Lus10007792.g Lus10007794.g Lus10007795.g
Lus10007800.g Lus10007820.g Lus10007832.g Lus10007853.g Lus10007860.g Lus10007861.g Lus10007863.g Lus10007864.g Lus10007866.g Lus10007874.g Lus10007909.g Lus10007915.g Lus10007934.g Lus10007941.g Lus10007965.g Lus10007970.g Lus10007971.g Lus10007972.g Lus10007975.g Lus10007979.g Lus10007980.g Lus10007982.g Lus10008003.g Lus10008009.g Lus10008052.g
Lus10008075.g Lus10008082.g Lus10008089.g Lus10008091.g Lus10008096.g Lus10008099.g Lus10008113.g Lus10008116.g Lus10008118.g Lus10008119.g Lus10008126.g Lus10008134.g Lus10008139.g Lus10008141.g Lus10008146.g Lus10008150.g Lus10008152.g Lus10008162.g Lus10008166.g Lus10008189.g Lus10008190.g Lus10008191.g Lus10008193.g Lus10008213.g Lus10008217.g
Lus10008231.g Lus10008238.g Lus10008279.g Lus10008294.g Lus10008297.g Lus10008305.g Lus10008315.g Lus10008325.g Lus10008425.g Lus10008438.g Lus10008446.g Lus10008480.g Lus10008482.g Lus10008558.g Lus10008571.g Lus10008573.g Lus10008594.g Lus10008605.g Lus10008606.g Lus10008607.g Lus10008628.g Lus10008631.g Lus10008638.g Lus10008657.g Lus10008662.g
Lus10008677.g Lus10008690.g Lus10008704.g Lus10008712.g Lus10008721.g Lus10008725.g Lus10008729.g Lus10008754.g Lus10008775.g Lus10008793.g Lus10008795.g Lus10008803.g Lus10008846.g Lus10008847.g Lus10008848.g Lus10008857.g Lus10008870.g Lus10008871.g Lus10008874.g Lus10008877.g Lus10008879.g Lus10008882.g Lus10008890.g Lus10008906.g Lus10008907.g
Lus10008910.g Lus10008930.g Lus10008932.g Lus10008933.g Lus10008956.g Lus10008965.g Lus10008969.g Lus10008989.g Lus10008993.g Lus10009004.g Lus10009009.g Lus10009012.g Lus10009018.g Lus10009034.g Lus10009036.g Lus10009038.g Lus10009047.g Lus10009048.g Lus10009058.g Lus10009063.g Lus10009070.g Lus10009085.g Lus10009096.g Lus10009105.g Lus10009106.g
Lus10009123.g Lus10009136.g Lus10009142.g Lus10009148.g Lus10009164.g Lus10009172.g Lus10009223.g Lus10009238.g Lus10009240.g Lus10009265.g Lus10009285.g Lus10009308.g Lus10009319.g Lus10009328.g Lus10009335.g Lus10009337.g Lus10009339.g Lus10009353.g Lus10009387.g Lus10009391.g Lus10009398.g Lus10009416.g Lus10009419.g Lus10009422.g Lus10009430.g
Lus10009440.g Lus10009446.g Lus10009456.g Lus10009462.g Lus10009478.g Lus10009518.g Lus10009529.g Lus10009540.g Lus10009544.g Lus10009553.g Lus10009560.g Lus10009571.g Lus10009578.g Lus10009586.g Lus10009593.g Lus10009611.g Lus10009612.g Lus10009616.g Lus10009622.g Lus10009633.g Lus10009638.g Lus10009642.g Lus10009643.g Lus10009654.g Lus10009675.g
Lus10009677.g Lus10009706.g Lus10009718.g Lus10009749.g Lus10009804.g Lus10009849.g Lus10009854.g Lus10009857.g Lus10009886.g Lus10009891.g Lus10009892.g Lus10009895.g Lus10009912.g Lus10009913.g Lus10009937.g Lus10009939.g Lus10009942.g Lus10009955.g Lus10009986.g Lus10009987.g Lus10009989.g Lus10009992.g Lus10010001.g Lus10010015.g Lus10010017.g
Lus10010020.g Lus10010024.g Lus10010037.g Lus10010053.g Lus10010073.g Lus10010074.g Lus10010083.g Lus10010101.g Lus10010145.g Lus10010153.g Lus10010160.g Lus10010168.g Lus10010174.g Lus10010175.g Lus10010189.g Lus10010197.g Lus10010211.g Lus10010218.g Lus10010232.g Lus10010289.g Lus10010295.g Lus10010298.g Lus10010304.g Lus10010306.g Lus10010316.g
Lus10010325.g Lus10010329.g Lus10010347.g Lus10010352.g Lus10010370.g Lus10010404.g Lus10010405.g Lus10010411.g Lus10010420.g Lus10010422.g Lus10010438.g Lus10010441.g Lus10010447.g Lus10010462.g Lus10010469.g Lus10010471.g Lus10010475.g Lus10010476.g Lus10010478.g Lus10010497.g Lus10010510.g Lus10010544.g Lus10010587.g Lus10010640.g Lus10010651.g
Lus10010665.g Lus10010667.g Lus10010681.g Lus10010710.g Lus10010716.g Lus10010727.g Lus10010728.g Lus10010733.g Lus10010734.g Lus10010752.g Lus10010754.g Lus10010775.g Lus10010785.g Lus10010787.g Lus10010792.g Lus10010793.g Lus10010805.g Lus10010821.g Lus10010825.g Lus10010852.g Lus10010854.g Lus10010873.g Lus10010890.g Lus10010891.g Lus10010892.g
Lus10010903.g Lus10010907.g Lus10010911.g Lus10010940.g Lus10010947.g Lus10010953.g Lus10010955.g Lus10010960.g Lus10010973.g Lus10010977.g Lus10010983.g Lus10010984.g Lus10010988.g Lus10010989.g Lus10010991.g Lus10010999.g Lus10011014.g Lus10011015.g Lus10011022.g Lus10011023.g Lus10011027.g Lus10011030.g Lus10011037.g Lus10011042.g Lus10011046.g
Lus10011050.g Lus10011051.g Lus10011055.g Lus10011098.g Lus10011106.g Lus10011109.g Lus10011111.g Lus10011125.g Lus10011128.g Lus10011140.g Lus10011156.g Lus10011175.g Lus10011178.g Lus10011182.g Lus10011186.g Lus10011192.g Lus10011198.g Lus10011202.g Lus10011203.g Lus10011224.g Lus10011232.g Lus10011233.g Lus10011245.g Lus10011248.g Lus10011271.g
Lus10011287.g Lus10011288.g Lus10011289.g Lus10011300.g Lus10011307.g Lus10011309.g Lus10011341.g Lus10011352.g Lus10011360.g Lus10011368.g Lus10011379.g Lus10011406.g Lus10011409.g Lus10011413.g Lus10011451.g Lus10011480.g Lus10011494.g Lus10011498.g Lus10011501.g Lus10011504.g Lus10011505.g Lus10011507.g Lus10011520.g Lus10011521.g Lus10011523.g
Lus10011541.g Lus10011545.g Lus10011549.g Lus10011567.g Lus10011572.g Lus10011574.g Lus10011577.g Lus10011579.g Lus10011585.g Lus10011595.g Lus10011608.g Lus10011625.g Lus10011635.g Lus10011637.g Lus10011641.g Lus10011668.g Lus10011675.g Lus10011678.g Lus10011696.g Lus10011703.g Lus10011762.g Lus10011807.g Lus10011824.g Lus10011830.g Lus10011834.g
Lus10011841.g Lus10011844.g Lus10011845.g Lus10011862.g Lus10011866.g Lus10011878.g Lus10011888.g Lus10011930.g Lus10011980.g Lus10011994.g Lus10012010.g Lus10012012.g Lus10012023.g Lus10012036.g Lus10012051.g Lus10012068.g Lus10012069.g Lus10012073.g Lus10012079.g Lus10012081.g Lus10012103.g Lus10012125.g Lus10012139.g Lus10012140.g Lus10012141.g
Lus10012148.g Lus10012149.g Lus10012151.g Lus10012153.g Lus10012188.g Lus10012195.g Lus10012196.g Lus10012197.g Lus10012208.g Lus10012221.g Lus10012222.g Lus10012231.g Lus10012249.g Lus10012271.g Lus10012282.g Lus10012283.g Lus10012288.g Lus10012319.g Lus10012331.g Lus10012338.g Lus10012350.g Lus10012376.g Lus10012382.g Lus10012386.g Lus10012387.g
Lus10012421.g Lus10012422.g Lus10012431.g Lus10012451.g Lus10012461.g Lus10012474.g Lus10012475.g Lus10012498.g Lus10012501.g Lus10012512.g Lus10012514.g Lus10012517.g Lus10012579.g Lus10012580.g Lus10012592.g Lus10012596.g Lus10012603.g Lus10012631.g Lus10012652.g Lus10012658.g Lus10012678.g Lus10012697.g Lus10012713.g Lus10012714.g Lus10012715.g
Lus10012725.g Lus10012737.g Lus10012745.g Lus10012773.g Lus10012779.g Lus10012787.g Lus10012808.g Lus10012817.g Lus10012826.g Lus10012855.g Lus10012856.g Lus10012877.g Lus10012881.g Lus10012889.g Lus10012892.g Lus10012893.g Lus10012895.g Lus10012903.g Lus10012907.g Lus10012930.g Lus10012955.g Lus10012961.g Lus10012970.g Lus10012971.g Lus10012975.g
Lus10012996.g Lus10013001.g Lus10013006.g Lus10013014.g Lus10013018.g Lus10013023.g Lus10013031.g Lus10013037.g Lus10013039.g Lus10013043.g Lus10013054.g Lus10013080.g Lus10013107.g Lus10013108.g Lus10013115.g Lus10013119.g Lus10013121.g Lus10013124.g Lus10013126.g Lus10013129.g Lus10013136.g Lus10013139.g Lus10013141.g Lus10013142.g Lus10013151.g
Lus10013154.g Lus10013156.g Lus10013164.g Lus10013172.g Lus10013179.g Lus10013187.g Lus10013206.g Lus10013207.g Lus10013230.g Lus10013234.g Lus10013245.g Lus10013249.g Lus10013275.g Lus10013289.g Lus10013297.g Lus10013307.g Lus10013310.g Lus10013316.g Lus10013320.g Lus10013329.g Lus10013331.g Lus10013332.g Lus10013333.g Lus10013336.g Lus10013341.g
Lus10013350.g Lus10013353.g Lus10013363.g Lus10013381.g Lus10013387.g Lus10013409.g Lus10013413.g Lus10013419.g Lus10013421.g Lus10013460.g Lus10013461.g Lus10013462.g Lus10013471.g Lus10013495.g Lus10013496.g Lus10013501.g Lus10013503.g Lus10013520.g Lus10013534.g Lus10013536.g Lus10013540.g Lus10013542.g Lus10013547.g Lus10013548.g Lus10013558.g
Lus10013588.g Lus10013621.g Lus10013627.g Lus10013638.g Lus10013652.g Lus10013661.g Lus10013676.g Lus10013682.g Lus10013716.g Lus10013736.g Lus10013752.g Lus10013757.g Lus10013759.g Lus10013771.g Lus10013775.g Lus10013789.g Lus10013791.g Lus10013792.g Lus10013796.g Lus10013831.g Lus10013839.g Lus10013841.g Lus10013844.g Lus10013845.g Lus10013850.g
Lus10013852.g Lus10013853.g Lus10013854.g Lus10013856.g Lus10013899.g Lus10013904.g Lus10013918.g Lus10013931.g Lus10013932.g Lus10013935.g Lus10013937.g Lus10013949.g Lus10013957.g Lus10013965.g Lus10013977.g Lus10013981.g Lus10013982.g Lus10013989.g Lus10013998.g Lus10014002.g Lus10014014.g Lus10014020.g Lus10014039.g Lus10014052.g Lus10014061.g
Lus10014071.g Lus10014085.g Lus10014105.g Lus10014108.g Lus10014127.g Lus10014136.g Lus10014149.g Lus10014150.g Lus10014158.g Lus10014163.g Lus10014164.g Lus10014166.g Lus10014174.g Lus10014179.g Lus10014190.g Lus10014191.g Lus10014200.g Lus10014206.g Lus10014250.g Lus10014265.g Lus10014269.g Lus10014275.g Lus10014276.g Lus10014297.g Lus10014319.g
Lus10014330.g Lus10014338.g Lus10014344.g Lus10014362.g Lus10014366.g Lus10014375.g Lus10014376.g Lus10014382.g Lus10014392.g Lus10014434.g Lus10014475.g Lus10014477.g Lus10014493.g Lus10014527.g Lus10014544.g Lus10014555.g Lus10014566.g Lus10014599.g Lus10014601.g Lus10014603.g Lus10014604.g Lus10014622.g Lus10014636.g Lus10014696.g Lus10014754.g
Lus10014756.g Lus10014759.g Lus10014773.g Lus10014792.g Lus10014798.g Lus10014802.g Lus10014847.g Lus10014876.g Lus10014911.g Lus10014914.g Lus10014918.g Lus10014926.g Lus10014930.g Lus10014942.g Lus10014948.g Lus10014958.g Lus10014959.g Lus10014962.g Lus10014971.g Lus10014975.g Lus10014989.g Lus10014994.g Lus10015004.g Lus10015006.g Lus10015007.g
Lus10015015.g Lus10015023.g Lus10015045.g Lus10015074.g Lus10015075.g Lus10015080.g Lus10015083.g Lus10015087.g Lus10015130.g Lus10015145.g Lus10015146.g Lus10015153.g Lus10015157.g Lus10015163.g Lus10015164.g Lus10015172.g Lus10015176.g Lus10015188.g Lus10015191.g Lus10015224.g Lus10015227.g Lus10015231.g Lus10015235.g Lus10015258.g Lus10015262.g
Lus10015264.g Lus10015265.g Lus10015269.g Lus10015280.g Lus10015281.g Lus10015291.g Lus10015297.g Lus10015299.g Lus10015309.g Lus10015313.g Lus10015325.g Lus10015327.g Lus10015346.g Lus10015377.g Lus10015381.g Lus10015385.g Lus10015390.g Lus10015398.g Lus10015402.g Lus10015403.g Lus10015414.g Lus10015420.g Lus10015438.g Lus10015441.g Lus10015466.g
Lus10015467.g Lus10015468.g Lus10015509.g Lus10015522.g Lus10015523.g Lus10015524.g Lus10015552.g Lus10015562.g Lus10015568.g Lus10015611.g Lus10015621.g Lus10015627.g Lus10015628.g Lus10015631.g Lus10015633.g Lus10015635.g Lus10015639.g Lus10015665.g Lus10015667.g Lus10015677.g Lus10015698.g Lus10015719.g Lus10015720.g Lus10015721.g Lus10015780.g
Lus10015781.g Lus10015782.g Lus10015784.g Lus10015809.g Lus10015819.g Lus10015821.g Lus10015845.g Lus10015847.g Lus10015856.g Lus10015860.g Lus10015864.g Lus10015868.g Lus10015908.g Lus10015922.g Lus10015940.g Lus10015941.g Lus10015952.g Lus10015971.g Lus10015979.g Lus10015990.g Lus10015991.g Lus10015996.g Lus10016001.g Lus10016010.g Lus10016019.g
Lus10016027.g Lus10016063.g Lus10016090.g Lus10016094.g Lus10016103.g Lus10016110.g Lus10016127.g Lus10016135.g Lus10016149.g Lus10016163.g Lus10016176.g Lus10016177.g Lus10016197.g Lus10016200.g Lus10016201.g Lus10016203.g Lus10016216.g Lus10016230.g Lus10016250.g Lus10016264.g Lus10016267.g Lus10016274.g Lus10016277.g Lus10016283.g Lus10016291.g
Lus10016305.g Lus10016308.g Lus10016321.g Lus10016322.g Lus10016336.g Lus10016360.g Lus10016371.g Lus10016391.g Lus10016406.g Lus10016425.g Lus10016459.g Lus10016466.g Lus10016473.g Lus10016474.g Lus10016486.g Lus10016487.g Lus10016489.g Lus10016493.g Lus10016494.g Lus10016515.g Lus10016533.g Lus10016539.g Lus10016548.g Lus10016555.g Lus10016556.g
Lus10016561.g Lus10016568.g Lus10016587.g Lus10016595.g Lus10016612.g Lus10016617.g Lus10016688.g Lus10016699.g Lus10016703.g Lus10016710.g Lus10016721.g Lus10016745.g Lus10016760.g Lus10016764.g Lus10016768.g Lus10016769.g Lus10016780.g Lus10016816.g Lus10016847.g Lus10016856.g Lus10016866.g Lus10016884.g Lus10016911.g Lus10016914.g Lus10016917.g
Lus10016951.g Lus10016971.g Lus10016973.g Lus10017021.g Lus10017024.g Lus10017030.g Lus10017042.g Lus10017063.g Lus10017088.g Lus10017096.g Lus10017120.g Lus10017138.g Lus10017163.g Lus10017167.g Lus10017169.g Lus10017184.g Lus10017191.g Lus10017192.g Lus10017201.g Lus10017223.g Lus10017225.g Lus10017228.g Lus10017234.g Lus10017244.g Lus10017245.g
Lus10017259.g Lus10017260.g Lus10017281.g Lus10017282.g Lus10017285.g Lus10017294.g Lus10017304.g Lus10017307.g Lus10017323.g Lus10017332.g Lus10017355.g Lus10017358.g Lus10017360.g Lus10017364.g Lus10017365.g Lus10017374.g Lus10017378.g Lus10017379.g Lus10017398.g Lus10017399.g Lus10017400.g Lus10017406.g Lus10017431.g Lus10017456.g Lus10017464.g
Lus10017470.g Lus10017483.g Lus10017494.g Lus10017521.g Lus10017528.g Lus10017565.g Lus10017580.g Lus10017582.g Lus10017593.g Lus10017617.g Lus10017619.g Lus10017622.g Lus10017632.g Lus10017635.g Lus10017647.g Lus10017650.g Lus10017652.g Lus10017675.g Lus10017679.g Lus10017685.g Lus10017688.g Lus10017702.g Lus10017731.g Lus10017751.g Lus10017794.g
Lus10017811.g Lus10017837.g Lus10017845.g Lus10017879.g Lus10017882.g Lus10017883.g Lus10017884.g Lus10017897.g Lus10017903.g Lus10017914.g Lus10017924.g Lus10017930.g Lus10017934.g Lus10017941.g Lus10017942.g Lus10017953.g Lus10017958.g Lus10017959.g Lus10017994.g Lus10018001.g Lus10018005.g Lus10018007.g Lus10018014.g Lus10018015.g Lus10018034.g
Lus10018035.g Lus10018065.g Lus10018070.g Lus10018087.g Lus10018090.g Lus10018091.g Lus10018098.g Lus10018099.g Lus10018110.g Lus10018124.g Lus10018135.g Lus10018137.g Lus10018142.g Lus10018144.g Lus10018154.g Lus10018162.g Lus10018166.g Lus10018181.g Lus10018186.g Lus10018194.g Lus10018200.g Lus10018208.g Lus10018213.g Lus10018221.g Lus10018235.g
Lus10018257.g Lus10018258.g Lus10018296.g Lus10018306.g Lus10018373.g Lus10018394.g Lus10018396.g Lus10018400.g Lus10018416.g Lus10018421.g Lus10018426.g Lus10018437.g Lus10018440.g Lus10018450.g Lus10018451.g Lus10018458.g Lus10018461.g Lus10018469.g Lus10018482.g Lus10018488.g Lus10018492.g Lus10018500.g Lus10018502.g Lus10018508.g Lus10018527.g
Lus10018528.g Lus10018543.g Lus10018561.g Lus10018573.g Lus10018583.g Lus10018585.g Lus10018588.g Lus10018609.g Lus10018622.g Lus10018627.g Lus10018628.g Lus10018634.g Lus10018638.g Lus10018640.g Lus10018652.g Lus10018663.g Lus10018666.g Lus10018696.g Lus10018712.g Lus10018725.g Lus10018732.g Lus10018755.g Lus10018770.g Lus10018771.g Lus10018773.g
Lus10018774.g Lus10018775.g Lus10018784.g Lus10018798.g Lus10018832.g Lus10018840.g Lus10018848.g Lus10018855.g Lus10018862.g Lus10018863.g Lus10018869.g Lus10018883.g Lus10018905.g Lus10018915.g Lus10018922.g Lus10018928.g Lus10018932.g Lus10018944.g Lus10018946.g Lus10018960.g Lus10018995.g Lus10019050.g Lus10019075.g Lus10019077.g Lus10019078.g
Lus10019079.g Lus10019092.g Lus10019114.g Lus10019195.g Lus10019213.g Lus10019220.g Lus10019221.g Lus10019228.g Lus10019244.g Lus10019248.g Lus10019250.g Lus10019256.g Lus10019258.g Lus10019259.g Lus10019260.g Lus10019272.g Lus10019299.g Lus10019302.g Lus10019304.g Lus10019317.g Lus10019320.g Lus10019327.g Lus10019402.g Lus10019408.g Lus10019423.g
Lus10019432.g Lus10019457.g Lus10019496.g Lus10019501.g Lus10019526.g Lus10019538.g Lus10019585.g Lus10019593.g Lus10019628.g Lus10019630.g Lus10019633.g Lus10019635.g Lus10019636.g Lus10019646.g Lus10019659.g Lus10019678.g Lus10019698.g Lus10019708.g Lus10019713.g Lus10019719.g Lus10019730.g Lus10019734.g Lus10019766.g Lus10019767.g Lus10019790.g
Lus10019802.g Lus10019808.g Lus10019809.g Lus10019816.g Lus10019821.g Lus10019822.g Lus10019825.g Lus10019827.g Lus10019844.g Lus10019854.g Lus10019857.g Lus10019864.g Lus10019868.g Lus10019880.g Lus10019907.g Lus10019913.g Lus10019940.g Lus10019945.g Lus10019946.g Lus10019982.g Lus10019995.g Lus10020031.g Lus10020051.g Lus10020054.g Lus10020062.g
Lus10020082.g Lus10020086.g Lus10020088.g Lus10020107.g Lus10020171.g Lus10020173.g Lus10020174.g Lus10020175.g Lus10020192.g Lus10020198.g Lus10020207.g Lus10020231.g Lus10020250.g Lus10020270.g Lus10020272.g Lus10020283.g Lus10020294.g Lus10020308.g Lus10020333.g Lus10020351.g Lus10020358.g Lus10020364.g Lus10020368.g Lus10020370.g Lus10020376.g
Lus10020382.g Lus10020392.g Lus10020398.g Lus10020412.g Lus10020442.g Lus10020484.g Lus10020494.g Lus10020500.g Lus10020505.g Lus10020510.g Lus10020515.g Lus10020516.g Lus10020521.g Lus10020539.g Lus10020550.g Lus10020561.g Lus10020563.g Lus10020564.g Lus10020566.g Lus10020600.g Lus10020614.g Lus10020618.g Lus10020628.g Lus10020632.g Lus10020641.g
Lus10020644.g Lus10020647.g Lus10020651.g Lus10020652.g Lus10020665.g Lus10020668.g Lus10020675.g Lus10020688.g Lus10020701.g Lus10020707.g Lus10020746.g Lus10020749.g Lus10020753.g Lus10020781.g Lus10020789.g Lus10020832.g Lus10020852.g Lus10020862.g Lus10020863.g Lus10020868.g Lus10020869.g Lus10020883.g Lus10020931.g Lus10020939.g Lus10020945.g
Lus10020991.g Lus10021004.g Lus10021009.g Lus10021029.g Lus10021064.g Lus10021067.g Lus10021138.g Lus10021168.g Lus10021193.g Lus10021202.g Lus10021203.g Lus10021231.g Lus10021236.g Lus10021244.g Lus10021264.g Lus10021297.g Lus10021344.g Lus10021348.g Lus10021354.g Lus10021374.g Lus10021397.g Lus10021402.g Lus10021406.g Lus10021407.g Lus10021416.g

Regulon: Lus10025406.g targets
